Biotin biosynthesis in Natronoglycomyces albus DSM 106290

Genome GCF_016925535.1 (Actinomycetota); 7 of 8 orthologous groups present.

- UbiE, Ubiquinone/menaquinone biosynthesis C-methylase UbiE/MenG (COG2226): JQS30_RS01520 (WP_213171647.1, 279 aa), JQS30_RS01720 (WP_213171685.1, 242 aa), JQS30_RS01760 (WP_213171690.1, 279 aa), JQS30_RS02640 (WP_213171854.1, 234 aa), JQS30_RS04130 (WP_213172123.1, 232 aa), JQS30_RS06345 (WP_281398742.1, 190 aa), JQS30_RS07510 (WP_213172737.1, 253 aa), JQS30_RS08980 (WP_213169954.1, 263 aa), JQS30_RS09795 (WP_213170104.1, 214 aa), JQS30_RS10295 (WP_213170198.1, 233 aa), JQS30_RS10300 (WP_213170199.1, 243 aa), JQS30_RS11295 (WP_213170372.1, 287 aa), JQS30_RS12945 (WP_213170666.1, 206 aa), JQS30_RS15940 (WP_213171224.1, 234 aa)
- CypX, Cytochrome P450 (COG2124; EC 1.14.14.46): JQS30_RS05205 (WP_213172316.1, 388 aa), JQS30_RS07920 (WP_246498117.1, 423 aa), JQS30_RS08350 (WP_213172888.1, 373 aa)
  a C2-C8-saturated long-chain fatty acyl-[ACP] + 2 reduced [flavodoxin] + 3 O2 = 6-carboxyhexanoyl-[ACP] + a fatty aldehyde + 2 oxidized [flavodoxin] + 3 H2O + 3 H(+)
- BioF, 7-keto-8-aminopelargonate synthetase (COG0156; EC 2.3.1.47): JQS30_RS05185 (WP_213172312.1, 395 aa)
  6-carboxyhexanoyl-[ACP] + L-alanine + H(+) = (8S)-8-amino-7-oxononanoate + holo-[ACP] + CO2
- BioA, Adenosylmethionine-8-amino-7-oxononanoate aminotransferase (COG0161; EC 2.6.1.62): JQS30_RS05180 (WP_213172311.1, 455 aa)
  (8S)-8-amino-7-oxononanoate + S-adenosyl-L-methionine = S-adenosyl-4-methylsulfanyl-2-oxobutanoate + (7R,8S)-7,8-diammoniononanoate
- BioD, Dethiobiotin synthetase (COG0132; EC 6.3.3.3): JQS30_RS05190 (WP_213172313.1, 218 aa)
  (7R,8S)-7,8-diammoniononanoate + CO2 + ATP = (4R,5S)-dethiobiotin + ADP + phosphate + 3 H(+)
- BioB, Biotin synthase (COG0502; EC 2.8.1.6): JQS30_RS08860 (WP_213169930.1, 364 aa)
  (4R,5S)-dethiobiotin + (sulfur carrier)-SH + 2 reduced [2Fe-2S]-[ferredoxin] + 2 S-adenosyl-L-methionine = (sulfur carrier)-H + biotin + 2 5'-deoxyadenosine + 2 L-methionine + 2 oxidized [2Fe-2S]-[ferredoxin]
- BirA2, Biotin-protein ligase (COG0340; EC 6.3.4.15): JQS30_RS03095 (WP_213171937.1, 255 aa)
  biotin + L-lysyl-[protein] + ATP = N(6)-biotinyl-L-lysyl-[protein] + AMP + diphosphate + H(+)
Not found in this genome: BioW (COG1424)
